# Pdzk1
Organism: Mus musculus (translated from human by orthology)
Evidence: text mining, prediction, high-throughput screens or automatic expansion of pathway diagrams; not curated as such by hand
Identifier: A0A0R4J1V0

Text-mined or predicted regulation:
Transcription factors without a cited paper, each regulates transcription of Pdzk1: Arid2, Nr5a2, Zfp217 [ReMap, DoRothEA confidence D]; Cebpa, Foxa1, Gata3, Hnf4a, Stat1, Tfap2c [PAZAR, DoRothEA confidence D]; Runx1 [JASPAR, PAZAR, DoRothEA confidence C]